Terpenoid backbone biosynthesis - Buttiauxella sp. 3AFRM03
KEGG pathway buf00900
Organism: Buttiauxella sp. 3AFRM03 (Prokaryotes > Bacteria > Enterobacteria > Buttiauxella)
Projected from a reference pathway through KEGG orthologs, so not all of it need apply to this organism.
Class: Metabolism > Metabolism of terpenoids and polyketides

[C5 isoprenoid biosynthesis, non-mevalonate pathway (module M00096, partly present)]
1) D-Glyceraldehyde 3-phosphate + Pyruvate <=> 1-Deoxy-D-xylulose 5-phosphate. Pyruvate + D-Glyceraldehyde 3-phosphate <=> 1-Deoxy-D-xylulose 5-phosphate + CO2 (R05636, EC 2.2.1.7). Catalysed by 1-deoxy-D-xylulose-5-phosphate synthase: D8682_10425.
2) 1-Deoxy-D-xylulose 5-phosphate => 2-C-Methyl-D-erythritol 4-phosphate. 2-C-Methyl-D-erythritol 4-phosphate + NADP+ <=> 1-Deoxy-D-xylulose 5-phosphate + NADPH + H+ (R05688, EC 1.1.1.267). Catalysed by 1-deoxy-D-xylulose-5-phosphate reductoisomerase: D8682_11105.
3) 2-C-Methyl-D-erythritol 4-phosphate => 4-(Cytidine 5'-diphospho)-2-C-methyl-D-erythritol. 2-C-Methyl-D-erythritol 4-phosphate + CTP <=> 4-(Cytidine 5'-diphospho)-2-C-methyl-D-erythritol + Diphosphate (R05633, EC 2.7.7.60). Catalysed by 2-C-methyl-D-erythritol 4-phosphate cytidylyltransferase: D8682_20375.
4) 4-(Cytidine 5'-diphospho)-2-C-methyl-D-erythritol => 2-Phospho-4-(cytidine 5'-diphospho)-2-C-methyl-D-erythritol. 4-(Cytidine 5'-diphospho)-2-C-methyl-D-erythritol + ATP <=> 2-Phospho-4-(cytidine 5'-diphospho)-2-C-methyl-D-erythritol + ADP (R05634, EC 2.7.1.148). Catalysed by 4-diphosphocytidyl-2-C-methyl-D-erythritol kinase: D8682_25890.
5) 2-Phospho-4-(cytidine 5'-diphospho)-2-C-methyl-D-erythritol => 2-C-Methyl-D-erythritol 2,4-cyclodiphosphate. 2-Phospho-4-(cytidine 5'-diphospho)-2-C-methyl-D-erythritol <=> 2-C-Methyl-D-erythritol 2,4-cyclodiphosphate + CMP (R05637, EC 4.6.1.12). Catalysed by 2-C-methyl-D-erythritol 2,4-cyclodiphosphate synthase: D8682_20380.
6) 2-C-Methyl-D-erythritol 2,4-cyclodiphosphate => 1-Hydroxy-2-methyl-2-butenyl 4-diphosphate. 2-C-Methyl-D-erythritol 2,4-cyclodiphosphate + 2 Reduced ferredoxin <=> 1-Hydroxy-2-methyl-2-butenyl 4-diphosphate + H2O + 2 Oxidized ferredoxin (R08689, EC 1.17.7.1). Catalysed by (E)-4-hydroxy-3-methylbut-2-enyl-diphosphate synthase: D8682_21580. Alternatively: 1-Hydroxy-2-methyl-2-butenyl 4-diphosphate + H2O + Oxidized flavodoxin <=> 2-C-Methyl-D-erythritol 2,4-cyclodiphosphate + Reduced flavodoxin (R10859, EC 1.17.7.3). Catalysed by (E)-4-hydroxy-3-methylbut-2-enyl-diphosphate synthase: D8682_21580.
7) 1-Hydroxy-2-methyl-2-butenyl 4-diphosphate => Isopentenyl diphosphate. 1-Hydroxy-2-methyl-2-butenyl 4-diphosphate + 2 Reduced ferredoxin + 2 H+ <=> Isopentenyl diphosphate + 2 Oxidized ferredoxin + H2O (R05884, EC 1.17.7.4). Catalysed by 4-hydroxy-3-methylbut-2-en-1-yl diphosphate reductase: D8682_18985.
8) Isopentenyl diphosphate <=> Dimethylallyl diphosphate. Reaction R01123. No gene is listed for this step.

[C10-C20 isoprenoid biosynthesis, bacteria (module M00364, partly present)]
1) Dimethylallyl diphosphate + Isopentenyl diphosphate => Geranyl diphosphate. Dimethylallyl diphosphate + Isopentenyl diphosphate <=> Diphosphate + Geranyl diphosphate (R01658, EC 2.5.1.1). Catalysed by farnesyl diphosphate synthase: D8682_10420.
2) Geranyl diphosphate + Isopentenyl diphosphate => trans,trans-Farnesyl diphosphate. Geranyl diphosphate + Isopentenyl diphosphate <=> Diphosphate + trans,trans-Farnesyl diphosphate (R02003, EC 2.5.1.10). Catalysed by farnesyl diphosphate synthase: D8682_10420.
3) trans,trans-Farnesyl diphosphate + Isopentenyl diphosphate => Geranylgeranyl diphosphate. Reaction R02061. No gene is listed for this step.

[Further reactions]
- Acetyl-CoA <=> Acetoacetyl-CoA. 2 Acetyl-CoA <=> CoA + Acetoacetyl-CoA (R00238, EC 2.3.1.9). Catalysed by acetyl-CoA C-acetyltransferase: D8682_19910.
- trans-Anhydromevalonate 5-phosphate => Isopentenyl phosphate. trans-Anhydromevalonate 5-phosphate <=> Isopentenyl phosphate + CO2 (R12895, EC 4.1.1.126). Catalysed by flavin prenyltransferase: D8682_22495.
- 1-Hydroxy-2-methyl-2-butenyl 4-diphosphate => Dimethylallyl diphosphate. Dimethylallyl diphosphate + 2 Oxidized ferredoxin + H2O <=> 1-Hydroxy-2-methyl-2-butenyl 4-diphosphate + 2 Reduced ferredoxin + 2 H+ (R08210, EC 1.17.7.4). Catalysed by 4-hydroxy-3-methylbut-2-en-1-yl diphosphate reductase: D8682_18985.
- trans,trans-Farnesyl diphosphate => di-trans,poly-cis-Undecaprenyl diphosphate. trans,trans-Farnesyl diphosphate + 8 Isopentenyl diphosphate <=> di-trans,poly-cis-Undecaprenyl diphosphate + 8 Diphosphate (R06447, EC 2.5.1.31). Catalysed by undecaprenyl diphosphate synthase: D8682_11100.
- trans,trans-Farnesyl diphosphate => all-trans-Octaprenyl diphosphate. trans,trans-Farnesyl diphosphate + 5 Isopentenyl diphosphate <=> all-trans-Octaprenyl diphosphate + 5 Diphosphate (R09248, EC 2.5.1.90). Catalysed by octaprenyl-diphosphate synthase: D8682_18065.
